Primary bile acid biosynthesis in Kluyveromyces marxianus
Subsystem of kma (Kluyveromyces_marxianus-GEM), a genome-scale metabolic model of Kluyveromyces marxianus. It holds 3 reactions and 3 genes.

1. 3alpha,7alpha-dihydroxy-5beta-cholestanate:CoA ligase (AMP-forming), EC 6.2.1.7
   3alpha,7alpha-dihydroxy-5beta-cholestanate + ATP + coenzyme A → (25R)-3alpha,7alpha-dihydroxy-5beta-cholestanoyl-CoA + AMP + diphosphate  (cytoplasm)
   Genes: FAT1_KLMA_50235
   KEGG R08738

2. R04810 C3 (3alpha,7alpha,24-Trihydroxy-5beta-cholestanoyl-CoA+NAD+<=>3alpha,7alpha-Dihydroxy-5beta-24-oxocholestanoyl-CoA+NADH+H+)
   3alpha,7alpha,24-trihydroxy-5beta-cholestanoyl-CoA + NAD ⇌ 3alpha,7alpha-dihydroxy-5beta-24-oxocholestanoyl-CoA + H+ + NADH  (cytoplasm)
   Genes: FOX2_KLMA_70426 or KLMA_30357
   KEGG R04810

3. R04812 C3 (3alpha,7alpha,12alpha,24-Tetrahydroxy-5beta-cholestanoyl-CoA+NAD+<=>3alpha,7alpha,12alpha-Trihydroxy-5beta-24-oxocholestanoyl-CoA+NADH+H+)
   3alpha,7alpha,12alpha,24-tetrahydroxy-5beta-cholestanoyl-CoA + NAD ⇌ 3alpha,7alpha,12alpha-trihydroxy-5beta-24-oxocholestanoyl-CoA + H+ + NADH  (cytoplasm)
   Genes: FOX2_KLMA_70426
   KEGG R04812